Organism: Phaeobacter porticola. Proteins placed by automatic annotation (unreviewed entries).

Sub-pathway: S-methyl-5-thio-alpha-D-ribose 1-phosphate from S-methyl-5'-thioadenosine (phosphorylase route)
Step 1 of 1: S-methyl-5'-thioadenosine phosphorylase (EC 2.4.2.28). Genes: mtnP (PhaeoP97_02716, A0A1L3I7N1)
  S-methyl-5'-thioadenosine + phosphate = 5-(methylsulfanyl)-alpha-D-ribose 1-phosphate + adenine [RHEA:11852]

Sub-pathway: L-methionine from S-methyl-5-thio-alpha-D-ribose 1-phosphate
Step 1 of 6: S-methyl-5-thioribose-1-phosphate isomerase (EC 5.3.1.23). Genes: mtnA (PhaeoP97_01632, A0A1L3I4J1)
  5-(methylsulfanyl)-alpha-D-ribose 1-phosphate = 5-(methylsulfanyl)-D-ribulose 1-phosphate [RHEA:19989]

Pathway: L-methionine biosynthesis via salvage pathway (amino-acid biosynthesis) in Phaeobacter porticola.
